Organism: Nitrospirillum amazonense. Proteins placed by automatic annotation (unreviewed entries).

Sub-pathway: L-threonine from L-aspartate
Step 1 of 5: aspartate kinase (EC 2.7.2.4). Genes: FBZ88_113113 (A0A560FQT8), FBZ90_107166 (A0A560H638)
  L-aspartate + ATP = 4-phospho-L-aspartate + ADP [RHEA:23776]
Step 2 of 5: aspartate-semialdehyde dehydrogenase (EC 1.2.1.11). Genes: asd (FBZ88_13520, A0A560EWP6), asd (FBZ88_11367, A0A560FQJ1), asd (FBZ90_107208, A0A560H6A8), asd (FBZ90_102335, A0A560HG10)
  L-aspartate 4-semialdehyde + phosphate + NADP(+) = 4-phospho-L-aspartate + NADPH + H(+) [RHEA:24284]
Step 4 of 5: homoserine kinase (EC 2.7.1.39). Genes: thrB (FBZ88_10746, A0A560FZ53), thrB (FBZ90_102274, A0A560HFW2)
  L-homoserine + ATP = O-phospho-L-homoserine + ADP + H(+) [RHEA:13985]
Step 5 of 5: threonine synthase (EC 4.2.3.1). Genes: FBZ88_10736 (A0A560FZ39), FBZ90_102283 (A0A560HFW7)
  O-phospho-L-homoserine + H2O = L-threonine + phosphate [RHEA:10840]

Not placed at a step:
Other members. Genes: FBZ88_109137 (A0A560FVX0), FBZ90_101130 (A0A560HH58)

Pathway: L-threonine biosynthesis (amino-acid biosynthesis) in Nitrospirillum amazonense.
